Carbohydrates and related molecules in Paenibacillus curdlanolyticus YK9
Subsystem of EMBL GEMs Paenibacillus curdlanolyticus YK9, a genome-scale metabolic model of Paenibacillus curdlanolyticus YK9. It holds 14 reactions and 13 genes.
The model file names no subsystems; reactions are grouped by the subsystem or pathway that their identifiers have in BiGG, VMH, KEGG or MetaCyc, so a group may be only a fragment of its pathway.

1. Alpha amylase, EC 3.2.1.1
   Starch => Dextrin  (extracellular space)
   Genes: WP_006040586.1

2. Aldehyde dehydrogenase  propanal  NAD
   H2O + NAD+ + Propanal => 2 H+ + NADH + Propionate (n-C3:0)  (cytosol)
   Genes: WP_006040545.1

3. Aldehyde dehydrogenase  aminoacetaldehyde  NAD
   H2O + NAD+ + Aminoacetaldehyde => Glycine + H+ + NADH  (cytosol)
   Genes: WP_006040545.1

4. Aldehyde dehydrogenase  hexanal  NAD, EC 1.2.1.3, 1.2.1.36, 1.2.1.48
   H2O + NAD+ + Hexanal => 2 H+ + Hexanoate (n-C6:0) + NADH  (cytosol)
   Genes: WP_006040545.1

5. Arabinose reductase, EC 1.1.1.2, 1.1.1.21
   L-Arabinose + H+ + NADPH <=> NADP+ + L Arabinitol  (cytosol)
   Genes: WP_006040551.1

6. Glyoxalate carboligase, EC 4.1.1.47
   2 Glyoxylate + H+ => CO2 + 2 Hydroxy 3 oxopropanoate  (cytosol)

7. 2 hydroxy 3 oxopropionate reductase  NAD, EC 1.1.1, 1.1.1.60
   (R)-Glycerate + NAD+ <=> H+ + NADH + 2 Hydroxy 3 oxopropanoate  (cytosol)
   Genes: WP_006039916.1

8. Gluconokinase, EC 2.7.1.12
   ATP + D Gluconate => 6-Phospho-D-gluconate + ADP + H+  (cytosol)
   Genes: WP_040711610.1

9. Alpha N arabinofuranosidase
   3 H2O + Alpha L Arabinan => 3 L-Arabinose  (extracellular space)
   Genes: WP_006039647.1

10. Methyl cis aconitase
   2-Methylcitrate <=> Methylisocitrate  (cytosol)
   Genes: WP_006037088.1

11. Maltodextrin glucosidase  dextrin
   2 H2O + Dextrin => 2 D-Glucose  (cytosol)
   Genes: WP_006040380.1

12. B phosphoglucomutase, EC 5.4.2.6
   Beta D glucose 6 phosphate <=> Beta D Glucose 1 phosphate  (cytosol)
   Genes: WP_006040228.1

13. Salicin 6 phosphate glucohydrolase, EC 3.2.1.86
   H2O + Salicin 6-phosphate => D-Glucose 6-phosphate + 2 Hydroxymethyl phenol  (cytosol)
   Genes: WP_006038822.1

14. Succinate dehydrogenase
   FADH2 [cytosol] + 2 H+ [extracellular space] + Menaquinone 7 [cytosol] => FAD [cytosol] + 2 H+ [cytosol] + Menaquinol 7 [cytosol]
   Genes: WP_006038945.1 and WP_006038946.1 and WP_006038947.1

Genes: WP_006040586.1, WP_006040545.1, WP_006040551.1, WP_040711610.1, WP_006039916.1, WP_006039647.1, WP_006037088.1, WP_006040380.1, WP_006040228.1, WP_006038822.1, WP_006038945.1, WP_006038946.1, WP_006038947.1